Regulon: Sme2.5_02939.1_g00003.1 targets
Species: Solanum melongena
Database: PlantRegMap
Method: promoter scan with the factor's binding motif, no further support

Genes with the motif in their promoter (223):
Sme2.5_00001.1_g00026.1, Sme2.5_00002.1_g00039.1, Sme2.5_00003.1_g00060.1, Sme2.5_00007.1_g00019.1, Sme2.5_00011.1_g00020.1, Sme2.5_00023.1_g00025.1, Sme2.5_00023.1_g00026.1, Sme2.5_00027.1_g00019.1, Sme2.5_00028.1_g00015.1, Sme2.5_00029.1_g00002.1, Sme2.5_00030.1_g00004.1, Sme2.5_00037.1_g00026.1, Sme2.5_00044.1_g00009.1, Sme2.5_00075.1_g00019.1, Sme2.5_00076.1_g00017.1, Sme2.5_00079.1_g00017.1, Sme2.5_00097.1_g00023.1, Sme2.5_00125.1_g00018.1, Sme2.5_00127.1_g00020.1, Sme2.5_00132.1_g00017.1, Sme2.5_00139.1_g00013.1, Sme2.5_00150.1_g00011.1, Sme2.5_00151.1_g00014.1, Sme2.5_00162.1_g00001.1, Sme2.5_00177.1_g00012.1,
Sme2.5_00266.1_g00017.1, Sme2.5_00287.1_g00007.1, Sme2.5_00292.1_g00003.1, Sme2.5_00330.1_g00003.1, Sme2.5_00417.1_g00018.1, Sme2.5_00446.1_g00025.1, Sme2.5_00455.1_g00010.1, Sme2.5_00519.1_g00012.1, Sme2.5_00519.1_g00013.1, Sme2.5_00538.1_g00010.1, Sme2.5_00541.1_g00008.1, Sme2.5_00547.1_g00007.1, Sme2.5_00601.1_g00017.1, Sme2.5_00606.1_g00004.1, Sme2.5_00610.1_g00005.1, Sme2.5_00640.1_g00002.1, Sme2.5_00658.1_g00004.1, Sme2.5_00658.1_g00007.1, Sme2.5_00690.1_g00003.1, Sme2.5_00723.1_g00014.1, Sme2.5_00726.1_g00011.1, Sme2.5_00735.1_g00013.1, Sme2.5_00737.1_g00009.1, Sme2.5_00777.1_g00001.1, Sme2.5_00777.1_g00004.1,
Sme2.5_00786.1_g00007.1, Sme2.5_00831.1_g00007.1, Sme2.5_00889.1_g00015.1, Sme2.5_00903.1_g00011.1, Sme2.5_00910.1_g00001.1, Sme2.5_00935.1_g00008.1, Sme2.5_00977.1_g00011.1, Sme2.5_00977.1_g00013.1, Sme2.5_00978.1_g00008.1, Sme2.5_01010.1_g00003.1, Sme2.5_01081.1_g00002.1, Sme2.5_01141.1_g00002.1, Sme2.5_01147.1_g00002.1, Sme2.5_01232.1_g00025.1, Sme2.5_01308.1_g00007.1, Sme2.5_01314.1_g00006.1, Sme2.5_01332.1_g00011.1, Sme2.5_01347.1_g00007.1, Sme2.5_01388.1_g00003.1, Sme2.5_01402.1_g00004.1, Sme2.5_01474.1_g00007.1, Sme2.5_01501.1_g00007.1, Sme2.5_01512.1_g00010.1, Sme2.5_01517.1_g00003.1, Sme2.5_01517.1_g00004.1,
Sme2.5_01519.1_g00002.1, Sme2.5_01521.1_g00014.1, Sme2.5_01555.1_g00008.1, Sme2.5_01595.1_g00007.1, Sme2.5_01600.1_g00002.1, Sme2.5_01645.1_g00016.1, Sme2.5_01650.1_g00008.1, Sme2.5_01664.1_g00008.1, Sme2.5_01678.1_g00008.1, Sme2.5_01707.1_g00009.1, Sme2.5_01707.1_g00010.1, Sme2.5_01711.1_g00002.1, Sme2.5_01721.1_g00002.1, Sme2.5_01724.1_g00017.1, Sme2.5_01767.1_g00010.1, Sme2.5_01807.1_g00002.1, Sme2.5_01818.1_g00006.1, Sme2.5_01826.1_g00003.1, Sme2.5_01933.1_g00006.1, Sme2.5_01984.1_g00006.1, Sme2.5_01995.1_g00001.1, Sme2.5_02269.1_g00007.1, Sme2.5_02282.1_g00006.1, Sme2.5_02282.1_g00007.1, Sme2.5_02316.1_g00010.1,
Sme2.5_02323.1_g00003.1, Sme2.5_02377.1_g00008.1, Sme2.5_02383.1_g00008.1, Sme2.5_02431.1_g00002.1, Sme2.5_02600.1_g00005.1, Sme2.5_02643.1_g00003.1, Sme2.5_02724.1_g00001.1, Sme2.5_02737.1_g00002.1, Sme2.5_02775.1_g00003.1, Sme2.5_02775.1_g00004.1, Sme2.5_02782.1_g00008.1, Sme2.5_02809.1_g00001.1, Sme2.5_02844.1_g00002.1, Sme2.5_02845.1_g00005.1, Sme2.5_02891.1_g00001.1, Sme2.5_02909.1_g00006.1, Sme2.5_02988.1_g00006.1, Sme2.5_03036.1_g00003.1, Sme2.5_03047.1_g00004.1, Sme2.5_03117.1_g00008.1, Sme2.5_03166.1_g00008.1, Sme2.5_03166.1_g00009.1, Sme2.5_03302.1_g00007.1, Sme2.5_03311.1_g00006.1, Sme2.5_03322.1_g00005.1,
Sme2.5_03460.1_g00002.1, Sme2.5_03464.1_g00002.1, Sme2.5_03479.1_g00001.1, Sme2.5_03564.1_g00003.1, Sme2.5_03628.1_g00004.1, Sme2.5_03643.1_g00002.1, Sme2.5_03643.1_g00007.1, Sme2.5_03762.1_g00005.1, Sme2.5_03973.1_g00001.1, Sme2.5_03976.1_g00008.1, Sme2.5_04038.1_g00004.1, Sme2.5_04167.1_g00001.1, Sme2.5_04190.1_g00002.1, Sme2.5_04200.1_g00003.1, Sme2.5_04375.1_g00005.1, Sme2.5_04403.1_g00006.1, Sme2.5_04464.1_g00007.1, Sme2.5_04485.1_g00004.1, Sme2.5_04485.1_g00005.1, Sme2.5_04487.1_g00004.1, Sme2.5_04524.1_g00003.1, Sme2.5_04530.1_g00004.1, Sme2.5_04545.1_g00002.1, Sme2.5_04612.1_g00005.1, Sme2.5_04657.1_g00001.1,
Sme2.5_04671.1_g00009.1, Sme2.5_04676.1_g00003.1, Sme2.5_04723.1_g00006.1, Sme2.5_04934.1_g00005.1, Sme2.5_04939.1_g00002.1, Sme2.5_05086.1_g00006.1, Sme2.5_05130.1_g00007.1, Sme2.5_05161.1_g00004.1, Sme2.5_05243.1_g00001.1, Sme2.5_05291.1_g00002.1, Sme2.5_05366.1_g00002.1, Sme2.5_05427.1_g00004.1, Sme2.5_05516.1_g00003.1, Sme2.5_05575.1_g00002.1, Sme2.5_05685.1_g00010.1, Sme2.5_06123.1_g00004.1, Sme2.5_06250.1_g00001.1, Sme2.5_06280.1_g00001.1, Sme2.5_06527.1_g00002.1, Sme2.5_07035.1_g00004.1, Sme2.5_07121.1_g00002.1, Sme2.5_07282.1_g00006.1, Sme2.5_07338.1_g00001.1, Sme2.5_07420.1_g00002.1, Sme2.5_07485.1_g00002.1,
Sme2.5_07485.1_g00003.1, Sme2.5_07535.1_g00001.1, Sme2.5_07616.1_g00001.1, Sme2.5_07777.1_g00001.1, Sme2.5_08303.1_g00001.1, Sme2.5_08590.1_g00001.1, Sme2.5_08679.1_g00001.1, Sme2.5_08713.1_g00004.1, Sme2.5_08719.1_g00002.1, Sme2.5_08933.1_g00002.1, Sme2.5_09149.1_g00005.1, Sme2.5_09157.1_g00002.1, Sme2.5_09339.1_g00001.1, Sme2.5_09483.1_g00002.1, Sme2.5_09488.1_g00002.1, Sme2.5_09584.1_g00001.1, Sme2.5_09584.1_g00002.1, Sme2.5_09690.1_g00002.1, Sme2.5_09931.1_g00002.1, Sme2.5_10108.1_g00002.1, Sme2.5_10234.1_g00002.1, Sme2.5_10354.1_g00002.1, Sme2.5_10725.1_g00001.1, Sme2.5_10811.1_g00003.1, Sme2.5_11611.1_g00002.1,
Sme2.5_11623.1_g00002.1, Sme2.5_11875.1_g00003.1, Sme2.5_12618.1_g00001.1, Sme2.5_12829.1_g00001.1, Sme2.5_12868.1_g00001.1, Sme2.5_12937.1_g00003.1, Sme2.5_13141.1_g00001.1, Sme2.5_13156.1_g00002.1, Sme2.5_14792.1_g00001.1, Sme2.5_14826.1_g00001.1, Sme2.5_15307.1_g00001.1, Sme2.5_15945.1_g00001.1, Sme2.5_16827.1_g00001.1, Sme2.5_16827.1_g00002.1, Sme2.5_16881.1_g00001.1, Sme2.5_17710.1_g00002.1, Sme2.5_25791.1_g00001.1, Sme2.5_27544.1_g00001.1, Sme2.5_27838.1_g00001.1, Sme2.5_29842.1_g00001.1, Sme2.5_29910.1_g00001.1, Sme2.5_31037.1_g00001.1, Sme2.5_31815.1_g00001.1
